Faecalibacterium sp. I2-3-92
============================

Carbohydrate-active enzymes of this genome, by CAZy family (locus or protein name [GenBank protein]).
Taxonomy ID: 2929490
Lineage: cellular organisms; Bacteria; Bacillati; Bacillota; Clostridia; Eubacteriales; Oscillospiraceae; Faecalibacterium; unclassified Faecalibacterium
Glycoside Hydrolases (GH) in 37 proteins; GlycosylTransferases (GT) in 31 proteins; Carbohydrate Esterases (CE) in 4 proteins; Carbohydrate-Binding Modules (CBM) in 7 proteins

GH1 (2): MTP42_02540 [UQK48906.1]; MTP42_11095 [UQK47772.1]
GH2 (5): MTP42_00700 [UQK48561.1]; MTP42_11060 (UidA) [UQK47765.1]; MTP42_01515 [UQK48716.1]; MTP42_01355 [UQK48684.1]; MTP42_05725 [UQK49485.1]
GH3 (3): MTP42_06305 [UQK49592.1]; MTP42_00660 [UQK48554.1]; MTP42_08235 (NagZ) [UQK47242.1]
GH13 (4): MTP42_05880 (fragment) [UQK49513.1]; MTP42_14310 [UQK48383.1]; MTP42_04915 [UQK49332.1]; MTP42_04080 [UQK49181.1]
GH23 (3): MTP42_05100 [UQK49365.1]; MTP42_09720 [UQK47513.1]; MTP42_06700 [UQK49668.1]
GH25 (3): MTP42_01145 [UQK48646.1]; MTP42_13925 [UQK48311.1]; MTP42_08890 [UQK47366.1]
GH28 (1): MTP42_11455 [UQK47840.1]
GH31 (2): MTP42_07585 [UQK47121.1]; MTP42_05675 [UQK49475.1]
GH32 (1): MTP42_14270 [UQK48375.1]
GH36 (2): MTP42_05715 [UQK49483.1]; MTP42_03260 [UQK49029.1]
GH77 (3): MTP42_07790 (MalQ) [UQK47162.1]; MTP42_14120 (MalQ) [UQK48347.1]; MTP42_03305 (MalQ) [UQK49781.1]
GH94 (1): MTP42_11970 [UQK47939.1]
GH105 (1): MTP42_11460 [UQK47841.1]
GH112 (1): MTP42_03775 (GnpA) [UQK49126.1]
GH172 (1): MTP42_05665 [UQK49796.1]
GH190 (1): MTP42_10610 [UQK47675.1]
GT2 (14): MTP42_10385 [UQK47633.1]; MTP42_10505 [UQK47655.1]; MTP42_10380 [UQK47632.1]; MTP42_02485 [UQK48895.1]; MTP42_03030 [UQK49780.1]; MTP42_02710 [UQK48935.1]; MTP42_02465 [UQK48891.1]; MTP42_10365 [UQK47629.1]; MTP42_12600 [UQK48054.1]; MTP42_10455 [UQK47645.1]; MTP42_10370 [UQK47630.1]; MTP42_00850 [UQK48588.1]; MTP42_01895 [UQK48784.1]; MTP42_10445 [UQK47643.1]
GT2+GT2 (2): MTP42_12495 [UQK48038.1]; MTP42_03025 [UQK48993.1]
GT4 (5): MTP42_10390 [UQK47634.1]; MTP42_02450 [UQK48888.1]; MTP42_02455 [UQK48889.1]; MTP42_06335 [UQK49597.1]; MTP42_11520 [UQK47853.1]
GT5 (1): MTP42_01180 [UQK48653.1]
GT28 (1): MTP42_01575 (MurG) [UQK48728.1]
GT35 (2): MTP42_04920 [UQK49333.1]; MTP42_03280 (GlgP) [UQK49033.1]
GT51 (2): MTP42_10905 [UQK47734.1]; MTP42_06205 [UQK49572.1]
GT119 (3): MTP42_03330 [UQK49041.1]; MTP42_01570 [UQK48727.1]; MTP42_10930 [UQK47739.1]
GT122 (1): MTP42_10375 [UQK47631.1]
CE4 (1): MTP42_06715 [UQK49671.1]
CE8 (1): MTP42_13785 [UQK48283.1]
CE9 (1): MTP42_00910 (NagA) [UQK48600.1]
CE15 (1): MTP42_00765 [UQK48572.1]
CBM13 (2): MTP42_07735 [UQK47151.1]; MTP42_13910 [UQK48308.1]
CBM48+GH13 (3): MTP42_01165 (GlgB) [UQK48650.1]; MTP42_04070 (GlgB) [UQK49179.1]; MTP42_01115 (PulA) [UQK48640.1]
CBM50 (2): MTP42_05350 [UQK49411.1]; MTP42_10295 [UQK47616.1]